One subsystem of 2518162.3 (emmamglass/ProbioticsAndWomensHealth), a genome-scale metabolic model of Peptacetobacter hominis: 54 reactions and 43 genes.
The model file names no subsystems; reactions are grouped by the subsystem or pathway that their identifiers have in BiGG, VMH, KEGG or MetaCyc, so a group may be only a fragment of its pathway.
The model names genes by KEGG entries, such as capf:FOC45_02045. These are probably homologs, not this organism's own genes.

reaction | equation | compartment | EC | gene rule | PMID
Dutp Pyrophosphatase | dUTP + H2O → dUMP + PPi + 2 H+ | cytosol | 3.6.1.19, 3.6.1.23 | capf:FOC45_02045 or ntr:B0W44_04475 or phx:KGNDJEFE_01818 or cst:CLOST_0588 | -
5'-Nucleotidase (Dump) | H2O + dUMP → Phosphate + Deoxyuridine | cytosol | 3.1.3.5 | caqu:CAQU_08040 or phx:KGNDJEFE_01923 or phx:KGNDJEFE_02244 or bana:BARAN1_0251 | -
deoxyuridine:orthophosphate 2-deoxy-D-ribosyltransferase | Deoxyuridine + Phosphate ⇌ Uracil + deoxyribose-1-phosphate | cytosol | 2.4.2.1, 2.4.2.23, 2.4.2.3 | bpro:PMF13cell1_00979 or phx:KGNDJEFE_01703 or phx:KGNDJEFE_02279 | -
UMP diphosphorylase | Uracil + PRPP → PPi + H+ + UMP | cytosol | 2.4.2.9 | psor:RSJ16_01420 | -
Ump Kinase | UMP + ATP + H+ ⇌ ADP + UDP | cytosol | 2.7.4.14, 2.7.4.22, 2.7.4.4 | anr:Ana3638_08375 or phx:KGNDJEFE_01429 or phx:KGNDJEFE_01308 | -
ITP:uridine 5'-phosphotransferase | Uridine + ITP ⇌ IDP + H+ + UMP | cytosol | 2.7.1.48 | psub:Pelsub_P2740 or phx:KGNDJEFE_02110 | -
ITP:cytidine 5'-phosphotransferase | ITP + Cytidine ⇌ CMP + H+ + IDP | cytosol | 2.7.1.48 | psub:Pelsub_P2740 or phx:KGNDJEFE_02110 | -
dUTP:uridine 5'-phosphotransferase | Uridine + dUTP ⇌ dUDP + H+ + UMP | cytosol | 2.7.1.48 | psub:Pelsub_P2740 or phx:KGNDJEFE_02110 | -
dGTP:uridine 5'-phosphotransferase | dGTP + Uridine ⇌ dGDP + H+ + UMP | cytosol | 2.7.1.48 | psub:Pelsub_P2740 or phx:KGNDJEFE_02110 | -
GTP:uridine 5'-phosphotransferase | GTP + Uridine ⇌ GDP + H+ + UMP | cytosol | 2.7.1.48 | psub:Pelsub_P2740 or phx:KGNDJEFE_02110 | -
UTP:uridine 5'-phosphotransferase | UTP + Uridine ⇌ UDP + H+ + UMP | cytosol | 2.7.1.48 | psub:Pelsub_P2740 or phx:KGNDJEFE_02110 | -
dCTP:uridine 5'-phosphotransferase | Uridine + dCTP ⇌ H+ + UMP + dCDP | cytosol | 2.7.1.48 | psub:Pelsub_P2740 or phx:KGNDJEFE_02110 | -
dTTP:uridine 5'-phosphotransferase | Uridine + TTP ⇌ H+ + UMP + dTDP | cytosol | 2.7.1.48 | psub:Pelsub_P2740 or phx:KGNDJEFE_02110 | -
ATP:uridine 5'-phosphotransferase | ATP + Uridine ⇌ ADP + H+ + UMP | cytosol | 2.7.1.48 | psub:Pelsub_P2740 or phx:KGNDJEFE_02110 | -
dATP:uridine 5'-phosphotransferase | dATP + Uridine ⇌ H+ + UMP + dADP | cytosol | 2.7.1.48 | psub:Pelsub_P2740 or phx:KGNDJEFE_02110 | -
Rxnqt-4150 | H2O + UMP → Phosphate + Uridine | cytosol | 3.1.3.5 | caqu:CAQU_08040 or phx:KGNDJEFE_01923 or phx:KGNDJEFE_02244 or bana:BARAN1_0251 | -
Cytidine Deaminase | H2O + H+ + Cytidine ⇌ NH3 + Uridine | cytosol | 3.5.4.5 | phx:KGNDJEFE_01999 or cld:CLSPO_c23880 | -
Uridine:Phosphate Alpha-D-Ribosyltransferase | Phosphate + Uridine ⇌ Uracil + Ribose 1-phosphate | cytosol | 2.4.2.2, 2.4.2.3 | phx:KGNDJEFE_02279 | -
dATP:cytidine 5'-phosphotransferase | dATP + Cytidine ⇌ dADP + CMP + H+ | cytosol | 2.7.1.48 | psub:Pelsub_P2740 or phx:KGNDJEFE_02110 | -
dTTP:cytidine 5'-phosphotransferase | TTP + Cytidine ⇌ dTDP + CMP + H+ | cytosol | 2.7.1.48 | psub:Pelsub_P2740 or phx:KGNDJEFE_02110 | -
Thymidylate Kinase | ATP + H+ + dTMP ⇌ ADP + dTDP | cytosol | 2.7.4.12, 2.7.4.13, 2.7.4.9 | phx:KGNDJEFE_02335 | -
Cytidylate Kinase | dCMP + ATP + H+ ⇌ dCDP + ADP | cytosol | 2.7.4.14, 2.7.4.25 | anr:Ana3638_08375 or phx:KGNDJEFE_01308 | -
dCTP:cytidine 5'-phosphotransferase | dCTP + Cytidine ⇌ CMP + H+ + dCDP | cytosol | 2.7.1.48 | psub:Pelsub_P2740 or phx:KGNDJEFE_02110 | -
2'-Deoxycytidine diphosphate:oxidized-thioredoxin 2'-oxidoreductase | CDP + trdrd ⇌ H2O + dCDP + trdox | cytosol | 1.17.4.1 | aarg:Aargi30884_21890 | -
Thioredoxin Reductase (Nadph) | NADPH + H+ + trdox ⇌ NADP + trdrd | cytosol | 1.6.4.5, 1.8.1.9 | phx:KGNDJEFE_01782 or cbl:CLK_2876 or chy:CHY_0560 or tpr:Tpau_2496 or arf:AR1Y2_0984 | -
2'-Deoxyuridine 5'-diphosphate:oxidized-thioredoxin | UDP + trdrd ⇌ H2O + dUDP + trdox | cytosol | 1.17.4.1 | aarg:Aargi30884_21890 | -
dUTP:cytidine 5'-phosphotransferase | dUTP + Cytidine ⇌ CMP + H+ + dUDP | cytosol | 2.7.1.48 | psub:Pelsub_P2740 or phx:KGNDJEFE_02110 | -
ATP:dUMP phosphotransferase | ATP + H+ + dUMP ⇌ ADP + dUDP | cytosol | 2.7.4.4, 2.7.4.9 | phx:KGNDJEFE_02335 | -
dGTP:cytidine 5'-phosphotransferase | dGTP + Cytidine ⇌ CMP + H+ + dGDP | cytosol | 2.7.1.48 | psub:Pelsub_P2740 or phx:KGNDJEFE_02110 | -
Deoxycytidine aminohydrolase | H2O + H+ + Deoxycytidine ⇌ NH3 + Deoxyuridine | cytosol | 3.5.4.14, 3.5.4.5 | phx:KGNDJEFE_01999 or cld:CLSPO_c23880 | -
5,10-Methylenetetrahydrofolate,Nadph:Dump C-Methyltransferase | 5-10-Methylenetetrahydrofolate + dUMP + FADH2 ⇌ FAD + Tetrahydrofolate + dTMP | cytosol | 2.1.1.148 | phx:KGNDJEFE_00070 | -
5'-nucleotidase (dTMP) | dTMP + H2O → Thymidine + Phosphate | cytosol | 3.1.3.35, 3.1.3.5 | caqu:CAQU_08040 or phx:KGNDJEFE_01923 or phx:KGNDJEFE_02244 or bana:BARAN1_0251 | -
Dcmp Aminohydrolase | H2O + H+ + dCMP ⇌ NH3 + dUMP | cytosol | 3.5.4.12 | phx:KGNDJEFE_02292 | -
CARBPSYN-RXN | H2CO3 + H2O + 2 ATP + L-Glutamine → Carbamoylphosphate + 2 ADP + Phosphate + L-Glutamate + 2 H+ | cytosol | 6.3.5.5 | haxi:HAALTHF_04080n or phx:KGNDJEFE_02186 or phx:KGNDJEFE_02185 | -
ASPCARBTRANS-RXN | L-Aspartate + Carbamoylphosphate → Phosphate + H+ + N-Carbamoyl-L-aspartate | cytosol | 2.1.3.2 | phx:KGNDJEFE_00372 | -
Dihydroorotase | N-Carbamoyl-L-aspartate + H+ ⇌ H2O + S-Dihydroorotate | cytosol | 3.5.2.3 | phx:KGNDJEFE_01351 | -
(S)-Dihydroorotate:Nad+ Oxidoreductase | S-Dihydroorotate + NAD ⇌ NADH + H+ + Orotate | cytosol | 1.3.1.14, 1.3.3.2 | phx:KGNDJEFE_00374 or tsu:Tresu_2513 or rgn:RGna_07760 | -
OPRT | Orotidylic acid + PPi + H+ ⇌ Orotate + PRPP | cytosol | 2.4.2.10 | acou:A5CBH24_14940 or cdf:CD630_01870 | -
Cytidylate Kinase | ATP + CMP + H+ ⇌ CDP + ADP | cytosol | 2.7.4.14, 2.7.4.25 | anr:Ana3638_08375 or phx:KGNDJEFE_01308 | -
5'-Nucleotidase (Dcmp) | H2O + dCMP → Deoxycytidine + Phosphate | cytosol | 3.1.3.-, 3.1.3.5 | caqu:CAQU_08040 or phx:KGNDJEFE_01923 or phx:KGNDJEFE_02244 or bana:BARAN1_0251 | -
Cytidine-5'-Monophosphate Phosphohydrolase | H2O + CMP → Phosphate + Cytidine | cytosol | 3.1.3.5, 3.1.3.91 | caqu:CAQU_08040 or phx:KGNDJEFE_01923 or phx:KGNDJEFE_02244 or bana:BARAN1_0251 | -
UTP:cytidine 5'-phosphotransferase | UTP + Cytidine ⇌ UDP + CMP + H+ | cytosol | 2.7.1.48 | psub:Pelsub_P2740 or phx:KGNDJEFE_02110 | -
ATP:cytidine 5'-phosphotransferase | ATP + Cytidine ⇌ ADP + CMP + H+ | cytosol | 2.7.1.-, 2.7.1.213, 2.7.1.48 | psub:Pelsub_P2740 or phx:KGNDJEFE_02110 | -
GTP:cytidine 5'-phosphotransferase | GTP + Cytidine ⇌ GDP + CMP + H+ | cytosol | 2.7.1.-, 2.7.1.48 | psub:Pelsub_P2740 or phx:KGNDJEFE_02110 | -
2',3'-Cyclic UMP 3'-nucleotidohydrolase | 2',3'-Cyclic UMP + H2O ⇌ 3'-UMP + H+ | cytosol | 3.1.4.16 | phx:KGNDJEFE_01091 | -
3'-nucleotidase (3'-UMP) | H2O + 3'-UMP → Phosphate + Uridine | cytosol | 3.1.3.6 | phx:KGNDJEFE_01091 | -
2',3'-Cyclic CMP 3'-nucleotidohydrolase | 2',3'-Cyclic CMP + H2O ⇌ 3'-CMP + H+ | cytosol | 3.1.4.16 | phx:KGNDJEFE_01091 | -
3'-nucleotidase (3'-cMP) | H2O + 3'-CMP → Phosphate + Cytidine | cytosol | 3.1.3.6 | phx:KGNDJEFE_01091 | -
ODCase | H+ + Orotidylic acid → CO2 + UMP | cytosol | 4.1.1.23 | phx:KGNDJEFE_00290 | -
5-Methylcytosine aminohydrolase | 5-Methylcytosine + H2O + H+ ⇌ Thymine + NH3 | cytosol | 3.5.4.1 | loki:Lokiarch_40350 | -
Cytosine aminohydrolase | Cytosine + H2O + H+ → NH3 + Uracil | cytosol | 3.5.4.1 | loki:Lokiarch_40350 | -
P1,P4-Bis(5'-Uridyl)-Tetraphosphate Uridylohydrolase | UppppU + H2O → UTP + H+ + UMP | cytosol | 3.6.1.17 | tth:TT_C1859 | -
CTP synthase | H2O + ATP + L-Glutamine + UTP → ADP + Phosphate + L-Glutamate + CTP + 2 H+ | cytosol | 6.3.4.2 | hhm:BN341_18130 | -
Utp:Ammonia Ligase (Adp-Forming) | ATP + NH3 + UTP → ADP + Phosphate + CTP + 2 H+ | cytosol | 6.3.4.2 | hhm:BN341_18130 | -

Genes: capf:FOC45_02045, ntr:B0W44_04475, phx:KGNDJEFE_01818, cst:CLOST_0588, haxi:HAALTHF_04080n, phx:KGNDJEFE_02186, phx:KGNDJEFE_02185, phx:KGNDJEFE_01782, cbl:CLK_2876, chy:CHY_0560, tpr:Tpau_2496, arf:AR1Y2_0984, anr:Ana3638_08375, phx:KGNDJEFE_01308, phx:KGNDJEFE_01429, acou:A5CBH24_14940, cdf:CD630_01870, bpro:PMF13cell1_00979, phx:KGNDJEFE_01703, phx:KGNDJEFE_02279, psub:Pelsub_P2740, phx:KGNDJEFE_02110, phx:KGNDJEFE_00374, tsu:Tresu_2513, rgn:RGna_07760, caqu:CAQU_08040, phx:KGNDJEFE_01923, phx:KGNDJEFE_02244, bana:BARAN1_0251, phx:KGNDJEFE_00070, psor:RSJ16_01420, phx:KGNDJEFE_01091, phx:KGNDJEFE_02335, hhm:BN341_18130, phx:KGNDJEFE_00290, phx:KGNDJEFE_01351, phx:KGNDJEFE_02292, phx:KGNDJEFE_00372, phx:KGNDJEFE_01999, cld:CLSPO_c23880, loki:Lokiarch_40350, tth:TT_C1859, aarg:Aargi30884_21890

Subsystem: Pyrimidine metabolism